Prostaglandin biosynthesis in Edaphochlamys debaryana

Class: Lipid metabolism. Proteins placed by automatic annotation (unreviewed entries).

Member: prostaglandin-E synthase (EC 5.3.99.3). Genes: HYH03_011380 (A0A836BV47)
  prostaglandin H2 = prostaglandin E2 [RHEA:12893]
  prostaglandin H2 = (12S)-hydroxy-(5Z,8E,10E)-heptadecatrienoate + malonaldehyde [RHEA:48644]
